Organism: Trinickia violacea. Proteins placed by automatic annotation (unreviewed entries).

Sub-pathway: N-formimidoyl-L-glutamate from L-histidine
Step 1 of 3: histidine ammonia-lyase (EC 4.3.1.3). Genes: hutH (FAZ95_07130, A0A4P8IQ18)
  L-histidine = trans-urocanate + NH4(+) [RHEA:21232]
Step 2 of 3: urocanate hydratase (EC 4.2.1.49). Genes: hutU (FAZ95_07140, A0A4P8IL61)
  4-imidazolone-5-propanoate = trans-urocanate + H2O [RHEA:13101]
Step 3 of 3: imidazolonepropionase (EC 3.5.2.7). Genes: hutI (FAZ95_07150, A0A4P8IJL2)
  4-imidazolone-5-propanoate + H2O = N-formimidoyl-L-glutamate [RHEA:23660]

Pathway: L-histidine degradation into L-glutamate (amino-acid degradation) in Trinickia violacea.
